Pathway: Pyrimidine metabolism - Plasmodium reichenowi
KEGG pathway prei00240
Organism: Plasmodium reichenowi (Eukaryotes > Protists > Alveolates > Apicomplexans)
Projected from a reference pathway through KEGG orthologs, so not all of it need apply to this organism.
Class: Metabolism > Nucleotide metabolism

Pyrimidine deoxyribonucleotide biosynthesis, UDP => dTTP (module M00938, complete in this genome)
(1) UDP => dUDP. dUDP + Thioredoxin disulfide + H2O <=> Thioredoxin + UDP (R02018, EC 1.17.4.1). Catalysed by ribonucleoside-diphosphate reductase subunit M1: PRSY57_1436500; ribonucleoside-diphosphate reductase subunit M2: PRSY57_1404900.
(2) dUDP <=> dUTP. ATP + dUDP <=> ADP + dUTP (R02331, EC 2.7.4.6). Catalysed by nucleoside-diphosphate kinase: PRSY57_1365400.
(3) dUTP => dUMP. dUTP + H2O <=> dUMP + Diphosphate (R02100, EC 3.6.1.23). Catalysed by dUTP diphosphatase: PRSY57_1125600.
(4) dUMP => dTMP. dUMP + 5,10-Methylenetetrahydrofolate <=> Dihydrofolate + dTMP (R02101, EC 2.1.1.45). Catalysed by dihydrofolate reductase / thymidylate synthase: PRSY57_0414700.
(5) dTMP => dTDP. ATP + dTMP <=> ADP + dTDP (R02094, EC 2.7.4.9). Catalysed by dTMP kinase: PRSY57_1250700.
(6) dTDP <=> dTTP. ATP + dTDP <=> ADP + dTTP (R02093, EC 2.7.4.6). Catalysed by nucleoside-diphosphate kinase: PRSY57_1365400.

Pyrimidine ribonucleotide biosynthesis, UMP => UDP/UTP,CDP/CTP (module M00052, complete in this genome)
(1) UMP <=> UDP. ATP + UMP <=> ADP + UDP (R00158, EC 2.7.4.14). Catalysed by UMP-CMP kinase: PRSY57_0109200.
(2) UDP <=> UTP. ATP + UDP <=> ADP + UTP (R00156, EC 2.7.4.6). Catalysed by nucleoside-diphosphate kinase: PRSY57_1365400.
(3) UTP => CTP. ATP + UTP + Ammonia <=> ADP + Orthophosphate + CTP (R00571, EC 6.3.4.2). Catalysed by CTP synthase: PRSY57_1409500. Alternatively: ATP + UTP + L-Glutamine + H2O <=> ADP + Orthophosphate + CTP + L-Glutamate (R00573, EC 6.3.4.2). Catalysed by CTP synthase: PRSY57_1409500.
(4) CTP <=> CDP. ATP + CDP <=> ADP + CTP (R00570, EC 2.7.4.6). Catalysed by nucleoside-diphosphate kinase: PRSY57_1365400.

Deoxyribonucleotide biosynthesis, ADP/GDP/CDP/UDP => dATP/dGTP/dCTP/dUTP (module M00053, complete in this genome)
(1) ADP => dADP. dADP + Thioredoxin disulfide + H2O <=> Thioredoxin + ADP (R02017, EC 1.17.4.1). Catalysed by ribonucleoside-diphosphate reductase subunit M1: PRSY57_1436500; ribonucleoside-diphosphate reductase subunit M2: PRSY57_1404900.
(2) dADP => dATP. ATP + dADP <=> ADP + dATP (R01137, EC 2.7.4.6). Catalysed by nucleoside-diphosphate kinase: PRSY57_1365400.
(3) New starting compound: GDP => dGDP. dGDP + Thioredoxin disulfide + H2O <=> GDP + Thioredoxin (R02019, EC 1.17.4.1). Catalysed by ribonucleoside-diphosphate reductase subunit M1: PRSY57_1436500; ribonucleoside-diphosphate reductase subunit M2: PRSY57_1404900.
(4) dGDP => dGTP. ATP + dGDP <=> ADP + dGTP (R01857, EC 2.7.4.6). Catalysed by nucleoside-diphosphate kinase: PRSY57_1365400.
(5) New starting compound: CDP => dCDP. dCDP + Thioredoxin disulfide + H2O <=> Thioredoxin + CDP (R02024, EC 1.17.4.1). Catalysed by ribonucleoside-diphosphate reductase subunit M1: PRSY57_1436500; ribonucleoside-diphosphate reductase subunit M2: PRSY57_1404900.
(6) dCDP <=> dCTP. ATP + dCDP <=> ADP + dCTP (R02326, EC 2.7.4.6). Catalysed by nucleoside-diphosphate kinase: PRSY57_1365400.
(7) New starting compound: UDP => dUDP. Reaction R02018 (PRSY57_1436500, PRSY57_1404900), as in step 1 of module M00938.
(8) dUDP <=> dUTP. Reaction R02331 (PRSY57_1365400), as in step 2 of module M00938.

De novo pyrimidine biosynthesis, glutamine (+ PRPP) => UMP (module M00051, partly present)
(1) L-Glutamine => Carbamoyl phosphate. 2 ATP + L-Glutamine + HCO3- + H2O <=> 2 ADP + Orthophosphate + L-Glutamate + Carbamoyl phosphate (R00575, EC 6.3.5.5). Catalysed by carbamoyl-phosphate synthase: PRSY57_1307200.
(2) Carbamoyl phosphate => N-Carbamoyl-L-aspartate. Carbamoyl phosphate + L-Aspartate <=> Orthophosphate + N-Carbamoyl-L-aspartate (R01397, EC 2.1.3.2). Catalysed by aspartate carbamoyltransferase catalytic subunit: PRSY57_1343800.
(3) N-Carbamoyl-L-aspartate <=> (S)-Dihydroorotate. (S)-Dihydroorotate + H2O <=> N-Carbamoyl-L-aspartate (R01993, EC 3.5.2.3). Catalysed by dihydroorotase: PRSY57_1472100.
(4) (S)-Dihydroorotate <=> Orotate. (S)-Dihydroorotate + Quinone <=> Orotate + Hydroquinone (R01868, EC 1.3.5.2). Catalysed by dihydroorotate dehydrogenase: PRSY57_0601900.
(5) Orotate + 5-Phospho-alpha-D-ribose 1-diphosphate <=> Orotidine 5'-phosphate. Orotidine 5'-phosphate + Diphosphate <=> Orotate + 5-Phospho-alpha-D-ribose 1-diphosphate (R01870, EC 2.4.2.10). Catalysed by orotate phosphoribosyltransferase: PRSY57_0511900.
(6) Orotidine 5'-phosphate => UMP. Orotidine 5'-phosphate <=> UMP + CO2 (R00965, EC 4.1.1.23). Catalysed by orotidine-5'-phosphate decarboxylase: PRSY57_1022600.

Further reactions
Uridine <=> Uracil. Uridine + Orthophosphate <=> Uracil + alpha-D-Ribose 1-phosphate (R01876, EC 2.4.2.3). Catalysed by uridine phosphorylase: PRSY57_0512500.
dUMP => dUDP. ATP + dUMP <=> ADP + dUDP (R02098, EC 2.7.4.9). Catalysed by dTMP kinase: PRSY57_1250700.
Deoxyuridine <=> Uracil. Deoxyuridine + Orthophosphate <=> Uracil + 2-Deoxy-D-ribose 1-phosphate (R02484, EC 2.4.2.3). Catalysed by uridine phosphorylase: PRSY57_0512500.
CMP <=> CDP. ATP + CMP <=> ADP + CDP (R00512, EC 2.7.4.14). Catalysed by UMP-CMP kinase: PRSY57_0109200.
dCMP <=> dCDP. ATP + dCMP <=> ADP + dCDP (R01665, EC 2.7.4.14). Catalysed by UMP-CMP kinase: PRSY57_0109200.
2'-Deoxy-5-hydroxymethylcytidine-5'-diphosphate => 2'-Deoxy-5-hydroxymethylcytidine-5'-triphosphate. 2'-Deoxy-5-hydroxymethylcytidine-5'-diphosphate + ATP <=> 2'-Deoxy-5-hydroxymethylcytidine-5'-triphosphate + ADP (R00139, EC 2.7.4.6). Catalysed by nucleoside-diphosphate kinase: PRSY57_1365400.
P1,P4-Bis(5'-uridyl) tetraphosphate => UTP. P1,P4-Bis(5'-uridyl) tetraphosphate + H2O <=> UTP + UMP (R00969, EC 3.6.1.17). Catalysed by bis(5'-nucleosidyl)-tetraphosphatase: PRSY57_0519700.

Modules complete in this genome
Pyrimidine ribonucleotide biosynthesis, UMP => UDP/UTP,CDP/CTP (M00052)
Deoxyribonucleotide biosynthesis, ADP/GDP/CDP/UDP => dATP/dGTP/dCTP/dUTP (M00053)
Pyrimidine deoxyribonucleotide biosynthesis, UDP => dTTP (M00938)
